A KEGG organism pathway
Organism: Brachyspira hampsonii (Prokaryotes > Bacteria > Spirochaetota > Brachyspira)
Projected from a reference pathway through KEGG orthologs, so not all of it need apply to this organism.

Reaction sequence 1
Step 1: D-Fructose 6-phosphate <=> D-Mannose 6-phosphate. D-Mannose 6-phosphate <=> D-Fructose 6-phosphate (R00772, EC 5.3.1.8). Catalysed by mannose-6-phosphate isomerase: BHAMNSH16_01590.
Step 2: D-Mannose 6-phosphate <=> D-Mannose 1-phosphate (R01818, EC 5.4.2.8). Catalysed by phosphomannomutase: BHAMNSH16_11610.
Step 3: D-Mannose 1-phosphate => GDP-mannose. GTP + D-Mannose 1-phosphate <=> Diphosphate + GDP-mannose (R00885, EC 2.7.7.13). Catalysed by mannose-1-phosphate guanylyltransferase: BHAMNSH16_05210.

Reaction sequence 2
Step 1: GDP-mannose => GDP-4-dehydro-6-deoxy-D-mannose. GDP-mannose <=> GDP-4-dehydro-6-deoxy-D-mannose + H2O (R00888, EC 4.2.1.47). Catalysed by GDPmannose 4,6-dehydratase: BHAMNSH16_01945, BHAMNSH16_06900.
Step 2: GDP-4-dehydro-6-deoxy-D-mannose => GDP-L-fucose. GDP-L-fucose + NADP+ <=> GDP-4-dehydro-6-deoxy-D-mannose + NADPH + H+ (R05692, EC 1.1.1.271). Catalysed by GDP-L-fucose synthase: BHAMNSH16_01950, BHAMNSH16_06890.

Further reactions
  D-Fructose => D-Fructose 6-phosphate. ATP + D-Fructose <=> ADP + D-Fructose 6-phosphate (R00760, EC 2.7.1.4). Catalysed by fructokinase: BHAMNSH16_02035.
  D-Fructose 6-phosphate => D-Fructose 1,6-bisphosphate. ATP + D-Fructose 6-phosphate <=> ADP + D-Fructose 1,6-bisphosphate (R00756, EC 2.7.1.11). Catalysed by 6-phosphofructokinase 1: BHAMNSH16_10640.
  D-Fructose 1,6-bisphosphate => D-Fructose 6-phosphate. D-Fructose 1,6-bisphosphate + H2O <=> D-Fructose 6-phosphate + Orthophosphate (R00762, EC 3.1.3.11). Catalysed by fructose-1,6-bisphosphatase III: BHAMNSH16_06755.
  D-Fructose 1,6-bisphosphate <=> D-Glyceraldehyde 3-phosphate. D-Fructose 1,6-bisphosphate <=> Glycerone phosphate + D-Glyceraldehyde 3-phosphate (R01068, EC 4.1.2.13). Catalysed by fructose-bisphosphate aldolase, class II: BHAMNSH16_13040.
  D-Glyceraldehyde 3-phosphate <=> Glycerone phosphate (R01015, EC 5.3.1.1). Catalysed by triosephosphate isomerase (TIM): BHAMNSH16_10245.
  D-Fructose 1-phosphate <=> Glycerone phosphate + D-Glyceraldehyde (R02568, EC 4.1.2.13). Catalysed by fructose-bisphosphate aldolase, class II: BHAMNSH16_13040.
  D-Fructose 1-phosphate => D-Fructose 1,6-bisphosphate. ATP + D-Fructose 1-phosphate <=> ADP + D-Fructose 1,6-bisphosphate (R13203, EC 2.7.1.56). Catalysed by 1-phosphofructokinase: BHAMNSH16_02970, BHAMNSH16_05810.
  D-Fructose => D-Fructose 1-phosphate. Protein N(pi)-phospho-L-histidine + D-Fructose <=> Protein histidine + D-Fructose 1-phosphate (R03232, EC 2.7.1.202). Catalysed by fructose PTS system EIIA component: BHAMNSH16_07165; fructose PTS system EIIBC or EIIC component: BHAMNSH16_02975.
  D-Mannose => D-Mannose 6-phosphate. Protein N(pi)-phospho-L-histidine + D-Mannose <=> Protein histidine + D-Mannose 6-phosphate (R02630, EC 2.7.1.191). Catalysed by mannose PTS system EIIA component: BHAMNSH16_08085, BHAMNSH16_08390; mannose PTS system EIIC component: BHAMNSH16_08405; mannose PTS system EIID component: BHAMNSH16_08400.
  D-Sorbitol <=> D-Fructose. D-Sorbitol + NAD+ <=> D-Fructose + NADH + H+ (R00875, EC 1.1.1.14). Catalysed by L-iditol 2-dehydrogenase: BHAMNSH16_02800.
  alpha-D-Glucose <=> D-Fructose (R00878, EC 5.3.1.5). Catalysed by xylose isomerase: BHAMNSH16_02175.
  L-Fuculose 1-phosphate => (S)-Lactaldehyde + Glycerone phosphate. L-Fuculose 1-phosphate <=> Glycerone phosphate + (S)-Lactaldehyde (R02262, EC 4.1.2.17). Catalysed by L-fuculose-phosphate aldolase: BHAMNSH16_12745.
  Mannitol => D-Mannitol 1-phosphate. Protein N(pi)-phospho-L-histidine + Mannitol <=> Protein histidine + D-Mannitol 1-phosphate (R02704, EC 2.7.1.197). Catalysed by mannitol PTS system EIIA component: BHAMNSH16_09770.

Other genes on the map
  BHAMNSH16_03245: ribose 5-phosphate isomerase

Name of this pathway: Fructose and mannose metabolism - Brachyspira hampsonii
KEGG pathway bhp00051
Class: Metabolism > Carbohydrate metabolism

Modules complete in this genome
  GDP-L-Fuc biosynthesis, GDP-Man => GDP-L-Fuc (M01016)
  GDP-Man biosynthesis, Fru-6P => GDP-Man (M01000)
